# RNA biosynthesis > RNA polymerase II-dependent transcription > transcription co-activation > TAF module shared with SAGA/TFIId complexes

Organism: Brassica napus
Source: MapMan bin assignment (PLAZA 5.0)

RNA biosynthesis > RNA polymerase II-dependent transcription > transcription co-activation > TAF module shared with SAGA/TFIId complexes > component TAF5 (4):
C09p06950, A02p39940, C02p59830, A09p06280

RNA biosynthesis > RNA polymerase II-dependent transcription > transcription co-activation > TAF module shared with SAGA/TFIId complexes > component TAF6 (4):
A08p36620 A10p03380 C05p03100 C08p01620

RNA biosynthesis > RNA polymerase II-dependent transcription > transcription co-activation > TAF module shared with SAGA/TFIId complexes > component TAF9 (4):
A08p01190, C03p92020, C06p09920, C06p15670

RNA biosynthesis > RNA polymerase II-dependent transcription > transcription co-activation > TAF module shared with SAGA/TFIId complexes > component TAF10 (4):
- C01p07220
- C03p87650
- A01p06560
- A08p18490

RNA biosynthesis > RNA polymerase II-dependent transcription > transcription co-activation > TAF module shared with SAGA/TFIId complexes > component TAF12 (7):
C08p43860, A01p42060, C05p15830, A06p13370, A09p60370, A05p38980, C05p58010

Identifier: 15.3.4.1
Parent bin: RNA biosynthesis > RNA polymerase II-dependent transcription > transcription co-activation
Child terms with annotated genes: RNA biosynthesis > RNA polymerase II-dependent transcription > transcription co-activation > TAF module shared with SAGA/TFIId complexes > component TAF5 (4); RNA biosynthesis > RNA polymerase II-dependent transcription > transcription co-activation > TAF module shared with SAGA/TFIId complexes > component TAF6 (4); RNA biosynthesis > RNA polymerase II-dependent transcription > transcription co-activation > TAF module shared with SAGA/TFIId complexes > component TAF9 (4); RNA biosynthesis > RNA polymerase II-dependent transcription > transcription co-activation > TAF module shared with SAGA/TFIId complexes > component TAF10 (4); RNA biosynthesis > RNA polymerase II-dependent transcription > transcription co-activation > TAF module shared with SAGA/TFIId complexes > component TAF12 (7)
